One subsystem of EMBL GEMs Tenuibacillus multivorans CGMCC 1 3442, a genome-scale metabolic model of Tenuibacillus multivorans CGMCC 1 3442: 3 reactions and 5 genes.
The model file names no subsystems; reactions are grouped by the subsystem or pathway that their identifiers have in BiGG, VMH, KEGG or MetaCyc, so a group may be only a fragment of its pathway.

1. Acetyl-CoA synthetase, EC 6.2.1.1
   Acetate + ATP + Coenzyme A -> Acetyl-CoA + AMP + Diphosphate  (cytosol)
   Genes: WP_093855110.1 or WP_093857169.1 or (WP_093855110.1 and WP_093856638.1)

2. Succinyl-CoA:acetate CoA transferase, EC 2.8.3.18
   Acetate + Succinyl-CoA <-> Acetyl-CoA + Succinate  (cytosol)
   Genes: WP_093855186.1

3. Oxaloacetate decarboxylase, EC 4.1.1.3
   H+ + Oxaloacetate -> CO2 + Pyruvate  (cytosol)
   Genes: WP_093856982.1

Subsystem: Pyruvate metabolism